L-isoleucine biosynthesis in Luteipulveratus mongoliensis

Class: Amino-acid biosynthesis. Proteins placed by automatic annotation (unreviewed entries).

Sub-pathway: 2-oxobutanoate from L-threonine
Step 1 of 1: threonine ammonia-lyase (EC 4.3.1.19). Genes: ilvA (VV02_19400, A0A0K1JLB0)
  L-threonine = 2-oxobutanoate + NH4(+) [RHEA:22108]

Sub-pathway: 2-oxobutanoate from pyruvate
Step 1 of 3: (R)-citramalate synthase (EC 2.3.3.21). Genes: VV02_18910 (A0A0K1JQU8)
  pyruvate + acetyl-CoA + H2O = (3R)-citramalate + CoA + H(+) [RHEA:19045]

Sub-pathway: L-isoleucine from 2-oxobutanoate
Step 1 of 4: acetolactate synthase (EC 2.2.1.6). Genes: VV02_18960 (A0A0K1JL34), VV02_18965 (A0A0K1JLI8)
  2 pyruvate + H(+) = (2S)-2-acetolactate + CO2 [RHEA:25249]
Step 2 of 4: ketol-acid reductoisomerase (NADP(+)) (EC 1.1.1.86); ketol-acid reductoisomerase [NAD(P)(+)] (EC 1.1.1.383). Genes: ilvC (VV02_18955, A0A0K1JLI5)
  (2R)-2,3-dihydroxy-3-methylbutanoate + NADP(+) = (2S)-2-acetolactate + NADPH + H(+) [RHEA:22068]
  (2R,3R)-2,3-dihydroxy-3-methylpentanoate + NADP(+) = (S)-2-ethyl-2-hydroxy-3-oxobutanoate + NADPH + H(+) [RHEA:13493]
Step 3 of 4: dihydroxy-acid dehydratase (EC 4.2.1.9). Genes: ilvD (VV02_18980, A0A0K1JLJ0)
  (2R)-2,3-dihydroxy-3-methylbutanoate = 3-methyl-2-oxobutanoate + H2O [RHEA:24809]
  (2R,3R)-2,3-dihydroxy-3-methylpentanoate = (S)-3-methyl-2-oxopentanoate + H2O [RHEA:27694]
Step 4 of 4: branched-chain-amino-acid transaminase (EC 2.6.1.42). Genes: VV02_18925 (A0A0K1JL33)
  L-leucine + 2-oxoglutarate = 4-methyl-2-oxopentanoate + L-glutamate [RHEA:18321]
  L-isoleucine + 2-oxoglutarate = (S)-3-methyl-2-oxopentanoate + L-glutamate [RHEA:24801]
  L-valine + 2-oxoglutarate = 3-methyl-2-oxobutanoate + L-glutamate [RHEA:24813]
